ecHepG2_batch (ecModels, ecHepG2): Nucleotide metabolism (part 1 of 2)
Organism: Homo sapiens
319 reactions and 125 genes.

reaction | equation | compartment | EC | gene rule | PMID
(No1) | ATP [mitochondria] + H2O [mitochondria] + 6.6934e-07 prot_Q9BY32 [extracellular] => AMP [mitochondria] + PPi [mitochondria] | several | - | ITPA | -
(No1) | ADP + H2O + 3.5935e-06 prot_P49961 => AMP + Pi | extracellular | - | ENTPD1 | -
(No1) | ATP [cytosol] + thymidine [cytosol] + 9.8503e-07 prot_P04183 [extracellular] => ADP [cytosol] + dTMP [cytosol] | several | - | TK1 | -
(No1) | H2O + UTP + 2.6864e-06 prot_P49961 => Pi + UDP | extracellular | - | ENTPD1 | -
(arm) | GTP + H2O => pmet_HMR_4136 | extracellular | - | ENTPD2 or DNM2 or DNM1L or EEF1A2 or ENTPD1 or EFL1 or EEF1A1 or GFM2 or EEF2 or GFM1 or CANT1 or TUFM or ENTPD5 or ENTPD4 or ENTPD6 | -
(No1) | 0.03655 prot_Q9Y5L3 + pmet_HMR_4136 => GDP + Pi | extracellular | - | ENTPD2 | -
(No2) | pmet_HMR_4136 + 0.00015873 prot_P50570 => GDP + Pi | extracellular | - | DNM2 | -
(No3) | pmet_HMR_4136 + 0.00015873 prot_O00429 => GDP + Pi | extracellular | - | DNM1L | -
(No4) | pmet_HMR_4136 + 0.00015873 prot_Q05639 => GDP + Pi | extracellular | - | EEF1A2 | -
(No5) | 3.4336e-06 prot_P49961 + pmet_HMR_4136 => GDP + Pi | extracellular | - | ENTPD1 | -
(No6) | pmet_HMR_4136 + 0.00015873 prot_Q7Z2Z2 => GDP + Pi | extracellular | - | EFL1 | -
(No7) | pmet_HMR_4136 + 0.00015873 prot_P68104 => GDP + Pi | extracellular | - | EEF1A1 | -
(No8) | pmet_HMR_4136 + 0.00015873 prot_Q969S9 => GDP + Pi | extracellular | - | GFM2 | -
(No9) | pmet_HMR_4136 + 0.00015873 prot_P13639 => GDP + Pi | extracellular | - | EEF2 | -
(No10) | pmet_HMR_4136 + 0.00015873 prot_Q96RP9 => GDP + Pi | extracellular | - | GFM1 | -
(No11) | 1.1671e-06 prot_Q8WVQ1 + pmet_HMR_4136 => GDP + Pi | extracellular | - | CANT1 | -
(No12) | pmet_HMR_4136 + 0.00015873 prot_P49411 => GDP + Pi | extracellular | - | TUFM | -
(No13) | 7.2527e-08 prot_O75356 + pmet_HMR_4136 => GDP + Pi | extracellular | - | ENTPD5 | -
(No14) | 1.1671e-06 prot_Q9Y227 + pmet_HMR_4136 => GDP + Pi | extracellular | - | ENTPD4 | -
(No15) | 1.1671e-06 prot_O75354 + pmet_HMR_4136 => GDP + Pi | extracellular | - | ENTPD6 | -
(arm) | ATP + cytidine => pmet_HMR_4180 | cytosol | - | UCK1 or UCK2 or UCKL1 | -
(No1) | 8.6806e-05 prot_Q9HA47 [extracellular] + pmet_HMR_4180 [cytosol] => ADP [cytosol] + CMP [cytosol] | several | - | UCK1 | -
(No2) | 8.6806e-05 prot_Q9BZX2 [extracellular] + pmet_HMR_4180 [cytosol] => ADP [cytosol] + CMP [cytosol] | several | - | UCK2 | -
(No3) | 8.6806e-05 prot_Q9NWZ5 [extracellular] + pmet_HMR_4180 [cytosol] => ADP [cytosol] + CMP [cytosol] | several | - | UCKL1 | -
(No1) | ATP [cytosol] + sulfate [cytosol] + 6.3131e-05 prot_O43252 [extracellular] => adenylyl sulfate [cytosol] + PPi [cytosol] | several | - | PAPSS1 | -
(No1) | adenylyl sulfate [cytosol] + ATP [cytosol] + 6.3131e-05 prot_O43252 [extracellular] => ADP [cytosol] + PAPS [cytosol] | several | - | PAPSS1 | -
(arm) | H2O + IDP => pmet_HMR_4342 | extracellular | - | ENTPD2 or ENTPD1 or CANT1 or ENTPD5 or ENTPD4 or ENTPD6 | -
(No1) | 0.017361 prot_Q9Y5L3 + pmet_HMR_4342 => IMP + Pi | extracellular | - | ENTPD2 | -
(No2) | 3.4766e-06 prot_P49961 + pmet_HMR_4342 => IMP + Pi | extracellular | - | ENTPD1 | -
(No3) | 1.1671e-06 prot_Q8WVQ1 + pmet_HMR_4342 => IMP + Pi | extracellular | - | CANT1 | -
(No4) | 7.2527e-08 prot_O75356 + pmet_HMR_4342 => IMP + Pi | extracellular | - | ENTPD5 | -
(No5) | 1.1671e-06 prot_Q9Y227 + pmet_HMR_4342 => IMP + Pi | extracellular | - | ENTPD4 | -
(No6) | 1.1671e-06 prot_O75354 + pmet_HMR_4342 => IMP + Pi | extracellular | - | ENTPD6 | -
(No1) | ATP [mitochondria] + thymidine [mitochondria] + 9.8503e-07 prot_O00142 [extracellular] => ADP [mitochondria] + dTMP [mitochondria] | several | - | TK2 | -
(No1) | ATP [mitochondria] + deoxyguanosine [mitochondria] + 9.2593e-05 prot_Q16854 [extracellular] => ADP [mitochondria] + dGMP [mitochondria] | several | - | DGUOK | -
(No1) | ATP [cytosol] + deoxyadenosine [cytosol] + 1.5432e-06 prot_P00813 [extracellular] => ADP [cytosol] + dAMP [cytosol] | several | - | ADA | -
(No1) | 10-formyl-THF [cytosol] + GAR [cytosol] + 3.7037e-05 prot_P22102 [extracellular] => N-formyl-GAR [cytosol] + THF [cytosol] | several | - | GART | -
(No1) | AMP [lysosome] + H2O [lysosome] + 9.6117e-07 prot_P21589 [extracellular] => adenosine [lysosome] + Pi [lysosome] | several | - | NT5E | -
(No1) | H2O [lysosome] + UMP [lysosome] + 9.6117e-07 prot_P21589 [extracellular] => Pi [lysosome] + uridine [lysosome] | several | - | NT5E | -
(No1) | CMP [lysosome] + H2O [lysosome] + 9.6117e-07 prot_P21589 [extracellular] => cytidine [lysosome] + Pi [lysosome] | several | - | NT5E | -
(No1) | dTMP [lysosome] + H2O [lysosome] + 4.5687e-05 prot_Q8TCD5 [extracellular] => Pi [lysosome] + thymidine [lysosome] | several | - | NT5C | -
(No1) | GMP [lysosome] + H2O [lysosome] + 9.6117e-07 prot_P21589 [extracellular] => guanosine [lysosome] + Pi [lysosome] | several | - | NT5E | -
(No1) | ADP [mitochondria] + GDP [mitochondria] + 2.3742e-06 prot_Q9UIJ7 [extracellular] => AMP [mitochondria] + GTP [mitochondria] | several | - | AK3 | -
(No1) | 2 UDP [cytosol] + 1.4775e-06 prot_P30085 [extracellular] => UMP [cytosol] + UTP [cytosol] | several | - | CMPK1 | -
(reversible) (No1) | CTP [cytosol] + UMP [cytosol] + 1.4775e-06 prot_P30085 [extracellular] => CDP [cytosol] + UDP [cytosol] | several | - | CMPK1 | -
(No1) | CDP [cytosol] + GDP [cytosol] + 7.3099e-06 prot_P30085 [extracellular] => CMP [cytosol] + GTP [cytosol] | several | - | CMPK1 | -
(No1) | ADP [cytosol] + CDP [cytosol] + 1.4775e-06 prot_P30085 [extracellular] => ATP [cytosol] + CMP [cytosol] | several | - | CMPK1 | -
(No1) | 0.18 ADP [cytosol] + 0.3 CDP [cytosol] + 0.34 GDP [cytosol] + 0.18 UDP [cytosol] + 3.7037e-06 prot_Q8TCS8 [extracellular] => Pi [cytosol] + RNA [cytosol] | several | - | PNPT1 | -
(arm) | H2O + RNA => pmet_HMR_7164 | cytosol | - | RAD1 or RAD9A | -
(No1) | 0.0010643 prot_O60671 [extracellular] + pmet_HMR_7164 [cytosol] => 0.18 AMP [cytosol] + 0.3 CMP [cytosol] + 0.34 GMP [cytosol] + 0.18 UMP [cytosol] | several | - | RAD1 | -
(reversible) (No1) | UMP [cytosol] + UTP [cytosol] + 1.4775e-06 prot_P30085 [extracellular] => 2 UDP [cytosol] | several | - | CMPK1 | -
(reversible) (No1) | GTP [cytosol] + UMP [cytosol] + 1.4775e-06 prot_P30085 [extracellular] => GDP [cytosol] + UDP [cytosol] | several | - | CMPK1 | -
(reversible) (No1) | dATP [cytosol] + UMP [cytosol] + 1.4775e-06 prot_P30085 [extracellular] => dADP [cytosol] + UDP [cytosol] | several | - | CMPK1 | -
(No1) | dADP [cytosol] + UDP [cytosol] + 1.4775e-06 prot_P30085 [extracellular] => dATP [cytosol] + UMP [cytosol] | several | - | CMPK1 | -
(arm) | 0.3 dATP + 0.2 dCTP + 0.2 dGTP + 0.3 dTTP => pmet_HMR_7160 | cytosol | - | REV3L or POLA2 or POLQ or POLD1 or POLB or POLD3 or POLE2 or POLI or POLA1 or POLD2 or RFC5 or TENT4A or POLE4 or POLK or POLM or MYBBP1A or POLG or POLE3 or POLL or POLH or POLD4 or POLE or POLG2 | -
(No1) | pmet_HMR_7160 [cytosol] + 0.0067751 prot_O60673 [extracellular] => DNA [cytosol] + PPi [cytosol] | several | - | REV3L | -
(arm) | DNA + H2O => pmet_HMR_7163 | cytosol | - | RAD1 or RAD9A | -
(No1) | pmet_HMR_7163 [cytosol] + 0.0010643 prot_O60671 [extracellular] => 0.3 dAMP [cytosol] + 0.2 dCMP [cytosol] + 0.2 dGMP [cytosol] + 0.3 dTMP [cytosol] | several | - | RAD1 | -
(No1) | dCMP [cytosol] + H2O [cytosol] + 2.8935e-07 prot_P32321 [extracellular] => dUMP [cytosol] + NH3 [cytosol] | several | - | DCTD | -
(reversible) (No1) | ATP [cytosol] + dUMP [cytosol] + 5.787e-05 prot_P23919 [extracellular] => ADP [cytosol] + dUDP [cytosol] | several | - | DTYMK | -
(No1) | dUDP [cytosol] + H2O [cytosol] + 4.2735e-06 prot_P33316 [extracellular] => dUMP [cytosol] + Pi [cytosol] | several | - | DUT | -
(No1) | ADP [cytosol] + dUDP [cytosol] + 5.787e-05 prot_P23919 [extracellular] => ATP [cytosol] + dUMP [cytosol] | several | - | DTYMK | -
(reversible) (No1) | dCMP [cytosol] + dGTP [cytosol] + 3.8052e-06 prot_P30085 [extracellular] => dCDP [cytosol] + dGDP [cytosol] | several | - | CMPK1 | -
(No1) | dCDP [cytosol] + H2O [cytosol] + 2.9869e-05 prot_Q9H773 [extracellular] => dCMP [cytosol] + Pi [cytosol] | several | - | DCTPP1 | -
(reversible) (No1) | dCMP [cytosol] + dCTP [cytosol] + 3.8052e-06 prot_P30085 [extracellular] => 2 dCDP [cytosol] | several | - | CMPK1 | -
(No1) | dCDP [cytosol] + UDP [cytosol] + 1.4775e-06 prot_P30085 [extracellular] => dCTP [cytosol] + UMP [cytosol] | several | - | CMPK1 | -
(reversible) (No1) | dCTP [cytosol] + UMP [cytosol] + 1.4775e-06 prot_P30085 [extracellular] => dCDP [cytosol] + UDP [cytosol] | several | - | CMPK1 | -
(No1) | dCDP [cytosol] + dGDP [cytosol] + 1.4775e-06 prot_P30085 [extracellular] => dCMP [cytosol] + dGTP [cytosol] | several | - | CMPK1 | -
(reversible) (No1) | dATP [cytosol] + dCMP [cytosol] + 3.8052e-06 prot_P30085 [extracellular] => dADP [cytosol] + dCDP [cytosol] | several | - | CMPK1 | -
(No1) | dADP [cytosol] + dCDP [cytosol] + 1.4775e-06 prot_P30085 [extracellular] => dATP [cytosol] + dCMP [cytosol] | several | - | CMPK1 | -
(reversible) (No1) | CMP [cytosol] + dATP [cytosol] + 2.1368e-06 prot_P30085 [extracellular] => CDP [cytosol] + dADP [cytosol] | several | - | CMPK1 | -
(No1) | CDP [cytosol] + UDP [cytosol] + 1.4775e-06 prot_P30085 [extracellular] => CTP [cytosol] + UMP [cytosol] | several | - | CMPK1 | -
(arm) | 0.18 ATP + 0.3 CTP + 0.34 GTP + 0.18 UTP => pmet_HMR_7161 | cytosol | - | POLR2J or POLR3B or RIPOR1 or POLR2B or POLR3E or POLR1H or POLR1A or TUT7 or PAPOLA or POLR2E or POLRMT or POLR2F or POLR2C or POLR2I or MTPAP or POLR3G or PAPOLG or POLR3GL or POLR1B or POLR3F or TUT4 or POLR1E or POLR2D or POLR2K or POLR3A or TUT1 or POLR3K or POLR2H or TENT2 or POLR2G or POLR3D or POLR1C or POLR2L or NQO1 or POLR2A or POLR3C or POLR1D | -
(No1) | pmet_HMR_7161 [cytosol] + 9.2764e-07 prot_P52435 [extracellular] => PPi [cytosol] + RNA [cytosol] | several | - | POLR2J | -
(No2) | pmet_HMR_7161 [cytosol] + 9.2764e-07 prot_Q9NW08 [extracellular] => PPi [cytosol] + RNA [cytosol] | several | - | POLR3B | -
(No3) | pmet_HMR_7161 [cytosol] + 9.2764e-07 prot_Q6ZS17 [extracellular] => PPi [cytosol] + RNA [cytosol] | several | - | RIPOR1 | -
(No4) | pmet_HMR_7161 [cytosol] + 9.2764e-07 prot_P30876 [extracellular] => PPi [cytosol] + RNA [cytosol] | several | - | POLR2B | -
(No5) | pmet_HMR_7161 [cytosol] + 9.2764e-07 prot_Q9NVU0 [extracellular] => PPi [cytosol] + RNA [cytosol] | several | - | POLR3E | -
(No6) | pmet_HMR_7161 [cytosol] + 9.2764e-07 prot_Q9P1U0 [extracellular] => PPi [cytosol] + RNA [cytosol] | several | - | POLR1H | -
(No7) | pmet_HMR_7161 [cytosol] + 9.2764e-07 prot_O95602 [extracellular] => PPi [cytosol] + RNA [cytosol] | several | - | POLR1A | -
(No8) | pmet_HMR_7161 [cytosol] + 0.091174 prot_Q5VYS8 [extracellular] => PPi [cytosol] + RNA [cytosol] | several | - | TUT7 | -
(No9) | pmet_HMR_7161 [cytosol] + 0.00051546 prot_P51003 [extracellular] => PPi [cytosol] + RNA [cytosol] | several | - | PAPOLA | -
(No10) | pmet_HMR_7161 [cytosol] + 9.2764e-07 prot_P19388 [extracellular] => PPi [cytosol] + RNA [cytosol] | several | - | POLR2E | -
(No11) | pmet_HMR_7161 [cytosol] + 9.2764e-07 prot_O00411 [extracellular] => PPi [cytosol] + RNA [cytosol] | several | - | POLRMT | -
(No12) | pmet_HMR_7161 [cytosol] + 9.2764e-07 prot_P61218 [extracellular] => PPi [cytosol] + RNA [cytosol] | several | - | POLR2F | -
(No13) | pmet_HMR_7161 [cytosol] + 9.2764e-07 prot_P19387 [extracellular] => PPi [cytosol] + RNA [cytosol] | several | - | POLR2C | -
(No14) | pmet_HMR_7161 [cytosol] + 9.2764e-07 prot_P36954 [extracellular] => PPi [cytosol] + RNA [cytosol] | several | - | POLR2I | -
(No15) | pmet_HMR_7161 [cytosol] + 0.00051546 prot_Q9NVV4 [extracellular] => PPi [cytosol] + RNA [cytosol] | several | - | MTPAP | -
(No16) | pmet_HMR_7161 [cytosol] + 9.2764e-07 prot_O15318 [extracellular] => PPi [cytosol] + RNA [cytosol] | several | - | POLR3G | -
(No17) | pmet_HMR_7161 [cytosol] + 0.00051546 prot_Q9BWT3 [extracellular] => PPi [cytosol] + RNA [cytosol] | several | - | PAPOLG | -
(No18) | pmet_HMR_7161 [cytosol] + 9.2764e-07 prot_Q9BT43 [extracellular] => PPi [cytosol] + RNA [cytosol] | several | - | POLR3GL | -
(No19) | pmet_HMR_7161 [cytosol] + 9.2764e-07 prot_Q9H9Y6 [extracellular] => PPi [cytosol] + RNA [cytosol] | several | - | POLR1B | -
(No20) | pmet_HMR_7161 [cytosol] + 9.2764e-07 prot_Q9H1D9 [extracellular] => PPi [cytosol] + RNA [cytosol] | several | - | POLR3F | -
(No21) | pmet_HMR_7161 [cytosol] + 0.091174 prot_Q5TAX3 [extracellular] => PPi [cytosol] + RNA [cytosol] | several | - | TUT4 | -
(No22) | pmet_HMR_7161 [cytosol] + 9.2764e-07 prot_Q9GZS1 [extracellular] => PPi [cytosol] + RNA [cytosol] | several | - | POLR1E | -
(No23) | pmet_HMR_7161 [cytosol] + 9.2764e-07 prot_O15514 [extracellular] => PPi [cytosol] + RNA [cytosol] | several | - | POLR2D | -
(No24) | pmet_HMR_7161 [cytosol] + 9.2764e-07 prot_P53803 [extracellular] => PPi [cytosol] + RNA [cytosol] | several | - | POLR2K | -
(No25) | pmet_HMR_7161 [cytosol] + 9.2764e-07 prot_O14802 [extracellular] => PPi [cytosol] + RNA [cytosol] | several | - | POLR3A | -
(No26) | pmet_HMR_7161 [cytosol] + 0.00051546 prot_Q9H6E5 [extracellular] => PPi [cytosol] + RNA [cytosol] | several | - | TUT1 | -
(No27) | pmet_HMR_7161 [cytosol] + 9.2764e-07 prot_Q9Y2Y1 [extracellular] => PPi [cytosol] + RNA [cytosol] | several | - | POLR3K | -
(No28) | pmet_HMR_7161 [cytosol] + 9.2764e-07 prot_P52434 [extracellular] => PPi [cytosol] + RNA [cytosol] | several | - | POLR2H | -
(No29) | pmet_HMR_7161 [cytosol] + 0.00051546 prot_Q6PIY7 [extracellular] => PPi [cytosol] + RNA [cytosol] | several | - | TENT2 | -
(No30) | pmet_HMR_7161 [cytosol] + 9.2764e-07 prot_P62487 [extracellular] => PPi [cytosol] + RNA [cytosol] | several | - | POLR2G | -
(No31) | pmet_HMR_7161 [cytosol] + 9.2764e-07 prot_P05423 [extracellular] => PPi [cytosol] + RNA [cytosol] | several | - | POLR3D | -
(No32) | pmet_HMR_7161 [cytosol] + 9.2764e-07 prot_O15160 [extracellular] => PPi [cytosol] + RNA [cytosol] | several | - | POLR1C | -
(No33) | pmet_HMR_7161 [cytosol] + 9.2764e-07 prot_P62875 [extracellular] => PPi [cytosol] + RNA [cytosol] | several | - | POLR2L | -
(No34) | pmet_HMR_7161 [cytosol] + 4.6296e-07 prot_P15559 [extracellular] => PPi [cytosol] + RNA [cytosol] | several | - | NQO1 | -
(No35) | pmet_HMR_7161 [cytosol] + 0.0078439 prot_P24928 [extracellular] => PPi [cytosol] + RNA [cytosol] | several | - | POLR2A | -
(No36) | pmet_HMR_7161 [cytosol] + 9.2764e-07 prot_Q9BUI4 [extracellular] => PPi [cytosol] + RNA [cytosol] | several | - | POLR3C | -
(reversible) (No1) | CTP [cytosol] + dCMP [cytosol] + 3.8052e-06 prot_P30085 [extracellular] => CDP [cytosol] + dCDP [cytosol] | several | - | CMPK1 | -
(No1) | CDP [cytosol] + dGDP [cytosol] + 1.4775e-06 prot_P30085 [extracellular] => CMP [cytosol] + dGTP [cytosol] | several | - | CMPK1 | -
(reversible) (No1) | dGTP [cytosol] + UMP [cytosol] + 1.4775e-06 prot_P30085 [extracellular] => dGDP [cytosol] + UDP [cytosol] | several | - | CMPK1 | -
(No1) | dGDP [cytosol] + UDP [cytosol] + 1.4775e-06 prot_P30085 [extracellular] => dGTP [cytosol] + UMP [cytosol] | several | - | CMPK1 | -
(reversible) (No1) | CMP [cytosol] + dGTP [cytosol] + 2.1368e-06 prot_P30085 [extracellular] => CDP [cytosol] + dGDP [cytosol] | several | - | CMPK1 | -
(No1) | CDP [cytosol] + dCDP [cytosol] + 1.4775e-06 prot_P30085 [extracellular] => CTP [cytosol] + dCMP [cytosol] | several | - | CMPK1 | -
(reversible) (No1) | CMP [cytosol] + CTP [cytosol] + 2.1368e-06 prot_P30085 [extracellular] => 2 CDP [cytosol] | several | - | CMPK1 | -
(No1) | 2 CDP [cytosol] + 1.4775e-06 prot_P30085 [extracellular] => CMP [cytosol] + CTP [cytosol] | several | - | CMPK1 | -
(No1) | CDP [cytosol] + UDP [cytosol] + 1.4775e-06 prot_P30085 [extracellular] => CMP [cytosol] + UTP [cytosol] | several | - | CMPK1 | -
(reversible) (No1) | dCMP [cytosol] + UTP [cytosol] + 3.8052e-06 prot_P30085 [extracellular] => dCDP [cytosol] + UDP [cytosol] | several | - | CMPK1 | -
(No1) | 2 dCDP [cytosol] + 1.4775e-06 prot_P30085 [extracellular] => dCMP [cytosol] + dCTP [cytosol] | several | - | CMPK1 | -
(reversible) (No1) | CMP [cytosol] + dCTP [cytosol] + 2.1368e-06 prot_P30085 [extracellular] => CDP [cytosol] + dCDP [cytosol] | several | - | CMPK1 | -
(No1) | CDP [cytosol] + dADP [cytosol] + 1.4775e-06 prot_P30085 [extracellular] => CMP [cytosol] + dATP [cytosol] | several | - | CMPK1 | -
(No1) | CDP [cytosol] + dCDP [cytosol] + 1.4775e-06 prot_P30085 [extracellular] => CMP [cytosol] + dCTP [cytosol] | several | - | CMPK1 | -
(No1) | dCDP [cytosol] + UDP [cytosol] + 1.4775e-06 prot_P30085 [extracellular] => dCMP [cytosol] + UTP [cytosol] | several | - | CMPK1 | -
(reversible) (No1) | CMP [cytosol] + UTP [cytosol] + 2.1368e-06 prot_P30085 [extracellular] => CDP [cytosol] + UDP [cytosol] | several | - | CMPK1 | -
(No2) | pmet_HMR_7163 [cytosol] + 0.0010643 prot_Q99638 [extracellular] => 0.3 dAMP [cytosol] + 0.2 dCMP [cytosol] + 0.2 dGMP [cytosol] + 0.3 dTMP [cytosol] | several | - | RAD9A | -
(No2) | pmet_HMR_7160 [cytosol] + 0.0067751 prot_Q14181 [extracellular] => DNA [cytosol] + PPi [cytosol] | several | - | POLA2 | -
(No3) | pmet_HMR_7160 [cytosol] + 0.0067751 prot_O75417 [extracellular] => DNA [cytosol] + PPi [cytosol] | several | - | POLQ | -
(No4) | pmet_HMR_7160 [cytosol] + 0.0067751 prot_P28340 [extracellular] => DNA [cytosol] + PPi [cytosol] | several | - | POLD1 | -
(No5) | pmet_HMR_7160 [cytosol] + 0.0067751 prot_P06746 [extracellular] => DNA [cytosol] + PPi [cytosol] | several | - | POLB | -
(No6) | pmet_HMR_7160 [cytosol] + 0.0067751 prot_Q15054 [extracellular] => DNA [cytosol] + PPi [cytosol] | several | - | POLD3 | -
(No7) | pmet_HMR_7160 [cytosol] + 0.0067751 prot_P56282 [extracellular] => DNA [cytosol] + PPi [cytosol] | several | - | POLE2 | -
(No8) | pmet_HMR_7160 [cytosol] + 0.0067751 prot_Q9UNA4 [extracellular] => DNA [cytosol] + PPi [cytosol] | several | - | POLI | -
(No9) | pmet_HMR_7160 [cytosol] + 0.0067751 prot_P09884 [extracellular] => DNA [cytosol] + PPi [cytosol] | several | - | POLA1 | -
(No10) | pmet_HMR_7160 [cytosol] + 0.0067751 prot_P49005 [extracellular] => DNA [cytosol] + PPi [cytosol] | several | - | POLD2 | -
(No11) | pmet_HMR_7160 [cytosol] + 0.0067751 prot_P40937 [extracellular] => DNA [cytosol] + PPi [cytosol] | several | - | RFC5 | -
(No12) | pmet_HMR_7160 [cytosol] + 0.0015432 prot_Q5XG87 [extracellular] => DNA [cytosol] + PPi [cytosol] | several | - | TENT4A | -
(No13) | pmet_HMR_7160 [cytosol] + 0.0067751 prot_Q9NR33 [extracellular] => DNA [cytosol] + PPi [cytosol] | several | - | POLE4 | -
(No14) | pmet_HMR_7160 [cytosol] + 0.0067751 prot_Q9UBT6 [extracellular] => DNA [cytosol] + PPi [cytosol] | several | - | POLK | -
(No15) | pmet_HMR_7160 [cytosol] + 0.0067751 prot_Q9NP87 [extracellular] => DNA [cytosol] + PPi [cytosol] | several | - | POLM | -
(No16) | pmet_HMR_7160 [cytosol] + 0.0067751 prot_Q9BQG0 [extracellular] => DNA [cytosol] + PPi [cytosol] | several | - | MYBBP1A | -
(No17) | pmet_HMR_7160 [cytosol] + 0.0067751 prot_P54098 [extracellular] => DNA [cytosol] + PPi [cytosol] | several | - | POLG | -
(No18) | pmet_HMR_7160 [cytosol] + 0.0067751 prot_Q9NRF9 [extracellular] => DNA [cytosol] + PPi [cytosol] | several | - | POLE3 | -
(No19) | pmet_HMR_7160 [cytosol] + 0.0067751 prot_Q9UGP5 [extracellular] => DNA [cytosol] + PPi [cytosol] | several | - | POLL | -
(No20) | pmet_HMR_7160 [cytosol] + 0.0067751 prot_Q9Y253 [extracellular] => DNA [cytosol] + PPi [cytosol] | several | - | POLH | -
(No21) | pmet_HMR_7160 [cytosol] + 0.0067751 prot_Q9HCU8 [extracellular] => DNA [cytosol] + PPi [cytosol] | several | - | POLD4 | -
(No22) | pmet_HMR_7160 [cytosol] + 0.0067751 prot_Q07864 [extracellular] => DNA [cytosol] + PPi [cytosol] | several | - | POLE | -
(No23) | pmet_HMR_7160 [cytosol] + 0.0067751 prot_Q9UHN1 [extracellular] => DNA [cytosol] + PPi [cytosol] | several | - | POLG2 | -
(No2) | 0.0010643 prot_Q99638 [extracellular] + pmet_HMR_7164 [cytosol] => 0.18 AMP [cytosol] + 0.3 CMP [cytosol] + 0.34 GMP [cytosol] + 0.18 UMP [cytosol] | several | - | RAD9A | -
(No1) | 2 UDP [nucleus] + 1.4775e-06 prot_P30085 [extracellular] => UMP [nucleus] + UTP [nucleus] | several | - | CMPK1 | -
(reversible) (No1) | CTP [nucleus] + UMP [nucleus] + 1.4775e-06 prot_P30085 [extracellular] => CDP [nucleus] + UDP [nucleus] | several | - | CMPK1 | -
(No1) | CDP [nucleus] + UDP [nucleus] + 1.4775e-06 prot_P30085 [extracellular] => CTP [nucleus] + UMP [nucleus] | several | - | CMPK1 | -
(No1) | ADP [nucleus] + CTP [nucleus] + 1.213e-06 prot_P15531 [extracellular] => ATP [nucleus] + CDP [nucleus] | several | - | NME1 | -
(No1) | CDP [nucleus] + dGDP [nucleus] + 1.4775e-06 prot_P30085 [extracellular] => CMP [nucleus] + dGTP [nucleus] | several | - | CMPK1 | -
(No1) | ADP [nucleus] + dGTP [nucleus] + 1.9841e-07 prot_P15531 [extracellular] => ATP [nucleus] + dGDP [nucleus] | several | - | NME1 | -
(No1) | dGDP [nucleus] + UDP [nucleus] + 1.4775e-06 prot_P30085 [extracellular] => dGTP [nucleus] + UMP [nucleus] | several | - | CMPK1 | -
(reversible) (No1) | dGTP [nucleus] + UMP [nucleus] + 1.4775e-06 prot_P30085 [extracellular] => dGDP [nucleus] + UDP [nucleus] | several | - | CMPK1 | -
(No1) | dCDP [nucleus] + dGDP [nucleus] + 1.4775e-06 prot_P30085 [extracellular] => dCMP [nucleus] + dGTP [nucleus] | several | - | CMPK1 | -
(No1) | ADP [nucleus] + dCMP [nucleus] + 8.5208e-05 prot_P27707 [extracellular] => ATP [nucleus] + deoxycytidine [nucleus] | several | - | DCK | -
(reversible) (No1) | ATP [nucleus] + deoxycytidine [nucleus] + 0.00069444 prot_P27707 [extracellular] => ADP [nucleus] + dCMP [nucleus] | several | - | DCK | -
(No1) | dCMP [nucleus] + UDP [nucleus] + 8.5208e-05 prot_P27707 [extracellular] => deoxycytidine [nucleus] + UTP [nucleus] | several | - | DCK | -
(reversible) (No1) | deoxycytidine [nucleus] + UTP [nucleus] + 0.0015518 prot_P27707 [extracellular] => dCMP [nucleus] + UDP [nucleus] | several | - | DCK | -